A KEGG organism pathway
Organism: Eggerthella sp. YY7918 (Prokaryotes > Bacteria > Actinomycetota > Eggerthella)
The steps and any description are KEGG's general ones. This genome's genes are matched to them by orthology.

Reaction sequence 1:
Step 1: Acetyl-CoA <=> Acetyl phosphate. Acetyl-CoA + Orthophosphate <=> CoA + Acetyl phosphate (R00230, EC 2.3.1.8). Catalysed by phosphate acetyltransferase: EGYY_07750, EGYY_13150.
Step 2: Acetyl phosphate <=> Acetate. ATP + Acetate <=> ADP + Acetyl phosphate (R00315, EC 2.7.2.1). Catalysed by acetate kinase: EGYY_13130, EGYY_22720.

Further reactions:
- L-Cysteate => Taurine. L-Cysteate <=> Taurine + CO2 (R01682, EC 4.1.1.15). Catalysed by glutamate decarboxylase: EGYY_01770.
- 3-Sulfino-L-alanine => Hypotaurine. 3-Sulfino-L-alanine <=> Hypotaurine + CO2 (R02466, EC 4.1.1.15). Catalysed by glutamate decarboxylase: EGYY_01770.

Compounds on the reference map, across all species:
Pyruvate; Acetyl-CoA; L-Glutamate; 2-Oxoglutarate; Acetate; L-Alanine; Acetaldehyde; Sulfite; L-Cysteine; Acetyl phosphate; Taurine; L-Cysteate; Hypotaurine; Sulfoacetaldehyde; 3-Sulfino-L-alanine; Cysteamine; Taurocyamine; N-Phosphotaurocyamine; Taurocholate; 2-Hydroxyethanesulfonate; 5-L-Glutamyl-taurine; Aminoacetaldehyde; Sulfoacetate; Sulfoacetyl-CoA

This pathway is Taurine and hypotaurine metabolism - Eggerthella sp. YY7918.
KEGG pathway eyy00430
Class: Metabolism > Metabolism of other amino acids

Modules complete in this genome:
- Phosphate acetyltransferase-acetate kinase pathway, acetyl-CoA => acetate (M00579)

Related pathways:
- Cysteine and methionine metabolism; Glutathione metabolism; Pyruvate metabolism; Sulfur metabolism
